RNA processing > organelle machinery > pre-mRNA splicing > mitochondrial RNA splicing > splicing factor (RUG3)
Zoysia japonica ssp. nagirizaki, MapMan bin assignment (PLAZA 5.0)

Identifier: 16.11.4.2.2
Parent bin: RNA processing > organelle machinery > pre-mRNA splicing > mitochondrial RNA splicing

Genes assigned to this bin (1):
- Zjn_sc00041.1.g01670.1.sm.mkhc
